Organism: Corynebacterium choanae. Proteins placed by automatic annotation (unreviewed entries).

Sub-pathway: phenylpyruvate from prephenate
Step 1 of 1: prephenate dehydratase (EC 4.2.1.51). Genes: pheA (CCHOA_00475, A0A3G6J925)
  prephenate + H(+) = 3-phenylpyruvate + CO2 + H2O [RHEA:21648]

Pathway: L-phenylalanine biosynthesis (amino-acid biosynthesis) in Corynebacterium choanae.
